# Tryptophan metabolism - Brevibacillus humidisoli
KEGG pathway bhui00380
Organism: Brevibacillus humidisoli (Prokaryotes > Bacteria > Bacilli > Brevibacillus)
Genes are placed on KEGG's reference pathway by orthology. The organism may not use every step.
Class: Metabolism > Amino acid metabolism

Reactions
* 3-Hydroxyanthranilate => 2-Amino-3-carboxymuconate semialdehyde. 3-Hydroxyanthranilate + Oxygen <=> 2-Amino-3-carboxymuconate semialdehyde (R02665, EC 1.13.11.6). Catalysed by 3-hydroxyanthranilate 3,4-dioxygenase: LOK74_00580.
* 2-Amino-3-carboxymuconate semialdehyde => 2-Aminomuconate semialdehyde. 2-Amino-3-carboxymuconate semialdehyde <=> 2-Aminomuconate semialdehyde + CO2 (R04323, EC 4.1.1.45). Catalysed by aminocarboxymuconate-semialdehyde decarboxylase: LOK74_00585.
* 2-Aminomuconate semialdehyde => 2-Aminomuconate. 2-Aminomuconate semialdehyde + NAD+ + H2O <=> 2-Aminomuconate + H+ + NADH (R03889, EC 1.2.1.32). Catalysed by aminomuconate-semialdehyde/2-hydroxymuconate-6-semialdehyde dehydrogenase: LOK74_00595.
* L-Tryptophan => Indole. L-Tryptophan + H2O <=> Indole + Pyruvate + Ammonia (R00673, EC 4.1.99.1). Catalysed by tryptophanase: LOK74_14865.
* Anthranilate => 3-Hydroxyanthranilate. Anthranilate + FADH2 + Oxygen <=> 3-Hydroxyanthranilate + FAD + H2O (R09517, EC 1.14.14.8). Catalysed by anthranilate 3-monooxygenase (FAD) / 4-hydroxyphenylacetate 3-monooxygenase: LOK74_00560; FAD reductase [NAD(P)H]: LOK74_00570, LOK74_23405.
* 3-Hydroxyanthranilate => Cinnavalininate. 2 3-Hydroxyanthranilate + 4 Oxygen <=> Cinnavalininate + 2 Superoxide + 2 Hydrogen peroxide + 2 H+ (R02670, EC 1.11.1.6). Catalysed by catalase: LOK74_13440.
* L-Tryptophan => Indolepyruvate. L-Tryptophan + H2O + Oxygen <=> Indolepyruvate + Ammonia + Hydrogen peroxide (R00677, EC 1.4.3.2). Catalysed by L-amino-acid oxidase: LOK74_16400.
* 2-Oxoadipate => Glutaryl-CoA. 2-Oxoadipate + CoA + NAD+ <=> Glutaryl-CoA + CO2 + NADH + H+ (R01933, EC 1.2.1.-). Catalysed by dihydrolipoyl dehydrogenase: lpdA (LOK74_07185), lpdA (LOK74_07675), lpdA (LOK74_10500), lpdA (LOK74_16410), lpdA (LOK74_23255); 2-oxoglutarate dehydrogenase E2 component (dihydrolipoamide succinyltransferase): odhB (LOK74_05835).
* Acetoacetyl-CoA => Acetyl-CoA. 2 Acetyl-CoA <=> CoA + Acetoacetyl-CoA (R00238, EC 2.3.1.9). Catalysed by acetyl-CoA C-acetyltransferase: LOK74_11190, LOK74_11280, LOK74_13760, LOK74_19360, LOK74_19575.
